Myo-inositol biosynthesis in Amazona collaria

Class: Polyol metabolism. Proteins placed by automatic annotation (unreviewed entries).

Sub-pathway: myo-inositol from D-glucose 6-phosphate
Step 2 of 2: inositol-phosphate phosphatase (EC 3.1.3.25). Genes: ENSACOG00000010825.1 (A0A8B9FYY7)
  a myo-inositol phosphate + H2O = myo-inositol + phosphate [RHEA:24056]
Step 2 of 2: inositol-phosphate phosphatase (EC 3.1.3.25); D-galactose 1-phosphate phosphatase (EC 3.1.3.94). Genes: ENSACOG00000003724.1 (A0A8B9FBH6)
  a myo-inositol phosphate + H2O = myo-inositol + phosphate [RHEA:24056]
  alpha-D-glucose 1-phosphate + H2O = D-glucose + phosphate [RHEA:19933]
  1D-myo-inositol 6-phosphate + H2O = myo-inositol + phosphate [RHEA:44160]
  adenosine 2'-phosphate + H2O = adenosine + phosphate [RHEA:37343]
  1D-myo-inositol 2-phosphate + H2O = myo-inositol + phosphate [RHEA:44152]
  glycerol 2-phosphate + H2O = glycerol + phosphate [RHEA:13105]
  1D-myo-inositol 4-phosphate + H2O = myo-inositol + phosphate [RHEA:30735]
  1D-myo-inositol 1-phosphate + H2O = myo-inositol + phosphate [RHEA:27670]
  alpha-D-galactose 1-phosphate + H2O = D-galactose + phosphate [RHEA:29315]
  1D-myo-inositol 5-phosphate + H2O = myo-inositol + phosphate [RHEA:44156]
  1D-myo-inositol 3-phosphate + H2O = myo-inositol + phosphate [RHEA:30739]
  beta-D-fructose 1-phosphate + H2O = D-fructose + phosphate [RHEA:35603]
  D-glucose 6-phosphate + H2O = D-glucose + phosphate [RHEA:16689]
  scyllo-inositol 1-phosphate + H2O = scyllo-inositol + phosphate [RHEA:82131]
